Organism: Oryza sativa Kitaake
Source: MapMan bin assignment (PLAZA 5.0)

Genes assigned to this bin (1):
- OsKitaake10g137100

MapMan bin: RNA processing > pre-mRNA splicing > U2-type-intron-specific major spliceosome > U1 small nuclear ribonucleoprotein particle (snRNP) > accessory protein activities > pre-mRNA-processing protein (PRP40C)
Identifier: 16.2.1.1.5.5
Parent bin: RNA processing > pre-mRNA splicing > U2-type-intron-specific major spliceosome > U1 small nuclear ribonucleoprotein particle (snRNP) > accessory protein activities
